Glycine, serine, alanine, and threonine metabolism in Corynebacterium propinquum DSM 44285
Subsystem of AGORA2 Corynebacterium propinquum DSM 44285, a genome-scale metabolic model of Corynebacterium propinquum DSM 44285, version 2.01. It holds 16 reactions and 19 genes.

1. aspartate kinase, irreversible (ASPKi)
   L-aspartate + ATP => 4-Phospho-L-aspartate + ADP  (cytosol)
   Genes: 1121367.3.1607.peg

2. aspartate-semialdehyde dehydrogenase (ASAD), EC 1.2.1.11
   L-Aspartate 4-semialdehyde + NADP+ + phosphate <=> 4-Phospho-L-aspartate + H+ + NADPH  (cytosol)
   Genes: 1121367.3.1608_2.peg
   MetaNetX MNXR832

3. choline dehydrogenase (CHOLD), EC 1.1.1.-, 1.1.1.1
   Choline + NAD+ => betaine aldehyde + H+ + NADH  (cytosol)
   Genes: g.29586.CDS.62 or g.29586.CDS.1315
   Rhea 33054; KEGG R08557; MetaNetX MNXR96697

4. betaine-aldehyde dehydrogenase (BETALDHx), EC 1.2.1.8
   betaine aldehyde + H2O + NAD+ => glycine betaine + 2 H+ + NADH  (cytosol)
   Genes: g.29586.CDS.173
   Rhea 15308; KEGG R02565; MetaNetX MNXR96237

5. betaine-aldehyde dehydrogenase (BETALDHy), EC 1.2.1.8
   betaine aldehyde + H2O + NADP+ => glycine betaine + 2 H+ + NADPH  (cytosol)
   Genes: g.29586.CDS.173
   Rhea 30070; KEGG R02566; MetaNetX MNXR96238

6. glycine cleavage complex (GCCb), EC 2.1.2.10
   S-Aminomethyldihydrolipoylprotein + 5,6,7,8-Tetrahydrofolate => Dihydrolipolprotein + 5,10-Methylenetetrahydrofolate + Ammonium  (cytosol)
   Genes: g.29586.CDS.1743
   MetaNetX MNXR82977

7. glycine-cleavage complex (GCCc), EC 1.8.1.4
   Dihydrolipolprotein + NAD+ => H+ + Lipoylprotein + NADH  (cytosol)
   Genes: g.29586.CDS.1964 or g.29586.CDS.1913
   MetaNetX MNXR2572

8. Glycine Hydroxymethyltransferase, Reversible (GHMT2r), EC 2.1.2.1
   L-serine + 5,6,7,8-Tetrahydrofolate <=> Glycine + H2O + 5,10-Methylenetetrahydrofolate  (cytosol)
   Genes: 1121367.3.439.peg
   Rhea 15484; KEGG R00945; MetaNetX MNXR100142

9. homoserine dehydrogenase (NADH) (HSDx), EC 1.1.1.3
   L-homoserine + NAD+ <=> L-Aspartate 4-semialdehyde + H+ + NADH  (cytosol)
   Genes: 1121367.3.518.peg
   MetaNetX MNXR3044

10. homoserine dehydrogenase (NADPH) (HSDy), EC 1.1.1.3
   L-homoserine + NADP+ <=> L-Aspartate 4-semialdehyde + H+ + NADPH  (cytosol)
   Genes: 1121367.3.518.peg
   MetaNetX MNXR3045

11. homoserine kinase (HSK), EC 2.7.1.39
   ATP + L-homoserine => ADP + H+ + O-phosphonato-L-homoserine(2-)  (cytosol)
   Genes: 1121367.3.519_6.peg
   Rhea 13988; KEGG R01771; MetaNetX MNXR100737

12. Threonine Synthase (THRS), EC 4.2.3.1
   H2O + O-phosphonato-L-homoserine(2-) => phosphate + L-threonine  (cytosol)
   Genes: 1121367.3.982.peg
   KEGG R01466; MetaNetX MNXR104846

13. L-Threonine Deaminase (THRD_L), EC 4.3.1.19
   L-threonine => 2-Oxobutanoate + Ammonium  (cytosol)
   Genes: 1121367.3.382_3.peg
   KEGG R00996; MetaNetX MNXR104714

14. 3-Phospho-D-glycerateNAD+ 2-oxidoreductase (PGCDr), EC 1.1.1.95
   3-Phospho-D-glycerate + NAD+ <=> 3-phosphonatooxypyruvate(3-) + H+ + NADH  (cytosol)
   Genes: 1121367.3.1481.peg or 1121367.3.584.peg
   MetaNetX MNXR4184

15. Phosphoserine Transaminase (PSERT), EC 2.6.1.52
   3-phosphonatooxypyruvate(3-) + L-glutamate => 2-Oxoglutarate + O-Phospho-L-serine  (cytosol)
   Genes: 1121367.3.1708_2.peg
   Rhea 14332; KEGG R04173; MetaNetX MNXR103225

16. Phosphoserine Phosphatase (L-Serine) (PSP_L), EC 3.1.3.3
   H2O + O-Phospho-L-serine => phosphate + L-serine  (cytosol)
   Genes: 1121367.3.1398_4.peg or 1121367.3.1630_4.peg or 1121367.3.1911_4.peg
   Rhea 21211; KEGG R00582; MetaNetX MNXR103260

Genes: 1121367.3.1608_2.peg, 1121367.3.1607.peg, g.29586.CDS.173, g.29586.CDS.62, g.29586.CDS.1315, g.29586.CDS.1743, g.29586.CDS.1964, g.29586.CDS.1913, 1121367.3.439.peg, 1121367.3.518.peg, 1121367.3.519_6.peg, 1121367.3.1481.peg, 1121367.3.584.peg, 1121367.3.1708_2.peg, 1121367.3.1398_4.peg, 1121367.3.1630_4.peg, 1121367.3.1911_4.peg, 1121367.3.382_3.peg, 1121367.3.982.peg